Type IVB secretion/DNA transfer system in Candidatus Formimonas warabiya DCMF

Genome GCF_002777255.1 (Clostridia); 1 of 7 orthologous groups present.

- DotG, Type IVB secretion/DNA transfer system protein DotG/IcmE, contains pentapeptide repeats (COG1357): DCMF_RS00740 (WP_148132657.1, 288 aa), DCMF_RS20095 (WP_148136075.1, 200 aa)
Not found in this genome: DotC (COG6034), DotD (COG6035), DotE (COG6036), DotF (COG6037), DotH (COG6038), DotN (COG6039)
